Cysteine and methionine metabolism - Starkeya sp. ORNL1
KEGG pathway star00270
Organism: Starkeya sp. ORNL1 (Prokaryotes > Bacteria > Alphaproteobacteria > Starkeya)
Derived from the reference map by orthology, which does not show that the pathway is active here.
Class: Metabolism > Amino acid metabolism

Cysteine and methionine are sulfur-containing amino acids. Cysteine is synthesized from serine through different pathways in different organism groups. In bacteria and plants, cysteine is converted from serine (via acetylserine) by transfer of hydrogen sulfide. In animals, methionine-derived homocysteine is used as sulfur source and its condensation product with serine (cystathionine) is converted to cysteine. Cysteine is metabolized to pyruvate in multiple routes. Methionine is an essential amino acid, which animals cannot synthesize. In bacteria and plants, methionine is synthesized from aspartate. S-Adenosylmethionine (SAM), synthesized from methionine and ATP, is a methyl group donor in many important transfer reactions including DNA methylation for regulation of gene expression. SAM may also be used to regenerate methionine in the methionine salvage pathway.

Methionine biosynthesis, aspartate => homoserine => methionine (module M00017, complete in this genome):
1) L-Aspartate => 4-Phospho-L-aspartate. ATP + L-Aspartate <=> ADP + 4-Phospho-L-aspartate (R00480, EC 2.7.2.4). Catalysed by aspartate kinase: G3545_25605.
2) 4-Phospho-L-aspartate => L-Aspartate 4-semialdehyde. L-Aspartate 4-semialdehyde + Orthophosphate + NADP+ <=> 4-Phospho-L-aspartate + NADPH + H+ (R02291, EC 1.2.1.11). Catalysed by aspartate-semialdehyde dehydrogenase: G3545_25095.
3) L-Aspartate 4-semialdehyde <=> L-Homoserine. L-Homoserine + NAD+ <=> L-Aspartate 4-semialdehyde + NADH + H+ (R01773, EC 1.1.1.3). Catalysed by homoserine dehydrogenase: G3545_05555. Alternatively: L-Homoserine + NADP+ <=> L-Aspartate 4-semialdehyde + NADPH + H+ (R01775, EC 1.1.1.3). Catalysed by homoserine dehydrogenase: G3545_05555.
4) L-Homoserine <=> O-Succinyl-L-homoserine. Succinyl-CoA + L-Homoserine <=> CoA + O-Succinyl-L-homoserine (R01777, EC 2.3.1.46). Catalysed by homoserine O-acetyltransferase/O-succinyltransferase: G3545_21400.
5) O-Succinyl-L-homoserine => L-Cystathionine. O-Succinyl-L-homoserine + L-Cysteine <=> L-Cystathionine + Succinate (R03260, EC 2.5.1.48). Catalysed by cystathionine gamma-synthase: G3545_13845.
6) From the product of step 3: L-Homoserine => O-Phospho-L-homoserine. Reaction R01771. No gene is listed for this step.
7) O-Phospho-L-homoserine => L-Cystathionine. Reaction R13363. No gene is listed for this step.
8) L-Cystathionine => L-Homocysteine. L-Cystathionine + H2O <=> L-Homocysteine + Ammonia + Pyruvate (R01286, EC 4.4.1.13). Catalysed by cysteine-S-conjugate beta-lyase: metC (G3545_05315).
9) L-Homocysteine => L-Methionine. 5-Methyltetrahydrofolate + L-Homocysteine <=> Tetrahydrofolate + L-Methionine (R00946, EC 2.1.1.13). Catalysed by 5-methyltetrahydrofolate--homocysteine methyltransferase: metH (G3545_00170).

Methionine degradation (module M00035, complete in this genome):
1) L-Methionine => S-Adenosyl-L-methionine. Orthophosphate + Diphosphate + S-Adenosyl-L-methionine <=> ATP + L-Methionine + H2O (R00177, EC 2.5.1.6). Catalysed by S-adenosylmethionine synthetase: G3545_18140.
2) S-Adenosyl-L-methionine => S-Adenosyl-L-homocysteine. S-Adenosyl-L-methionine + DNA cytosine <=> S-Adenosyl-L-homocysteine + 5-Methylcytosine in DNA (R04858, EC 2.1.1.37). Catalysed by DNA (cytosine-5)-methyltransferase 1: G3545_14170.
3) S-Adenosyl-L-homocysteine => L-Homocysteine. S-Adenosyl-L-homocysteine + H2O <=> Adenosine + L-Homocysteine (R00192, EC 3.13.2.1). Catalysed by adenosylhomocysteinase: G3545_15190.
4) L-Serine + L-Homocysteine => L-Cystathionine. L-Serine + L-Homocysteine <=> L-Cystathionine + H2O (R01290, EC 4.2.1.22). Catalysed by cystathionine beta-synthase: G3545_02360.

Cysteine biosynthesis, serine => cysteine (module M00021, complete in this genome):
1) L-Serine <=> O-Acetyl-L-serine. L-Serine + Acetyl-CoA <=> O-Acetyl-L-serine + CoA (R00586, EC 2.3.1.30). Catalysed by serine O-acetyltransferase: cysE (G3545_01560).
2) O-Acetyl-L-serine + Hydrogen sulfide => L-Cysteine. O-Acetyl-L-serine + Hydrogen sulfide <=> L-Cysteine + Acetate (R00897, EC 2.5.1.47). Catalysed by cysteine synthase: cysK (G3545_17080), G3545_05260, G3545_06670.

Further reactions:
* S-Adenosylmethioninamine => 5'-Methylthioadenosine. S-Adenosylmethioninamine + Putrescine <=> 5'-Methylthioadenosine + Spermidine (R01920, EC 2.5.1.16). Catalysed by spermidine synthase: G3545_23535.
* 5'-Methylthioadenosine => 5-Methylthio-D-ribose. 5'-Methylthioadenosine + H2O <=> Adenine + 5-Methylthio-D-ribose (R01401, EC 3.2.2.9). Catalysed by adenosylhomocysteine nucleosidase: G3545_13870, G3545_15475, G3545_26070, G3545_02015.
* 5-Methylthio-D-ribose => S-Methyl-5-thio-D-ribose 1-phosphate. ATP + 5-Methylthio-D-ribose <=> ADP + S-Methyl-5-thio-D-ribose 1-phosphate (R04143, EC 2.7.1.100). Catalysed by 5-methylthioribose kinase: mtnK (G3545_13895).
* 5'-Methylthioadenosine => S-Methyl-5-thio-D-ribose 1-phosphate. 5'-Methylthioadenosine + Orthophosphate <=> Adenine + S-Methyl-5-thio-D-ribose 1-phosphate (R01402, EC 2.4.2.28). Catalysed by purine-nucleoside/S-methyl-5'-thioadenosine phosphorylase / adenosine deaminase: pgeF (G3545_28160).
* S-Adenosyl-L-homocysteine => S-Ribosyl-L-homocysteine. S-Adenosyl-L-homocysteine + H2O <=> S-Ribosyl-L-homocysteine + Adenine (R00194, EC 3.2.2.9). Catalysed by adenosylhomocysteine nucleosidase: G3545_13870, G3545_15475, G3545_26070, G3545_02015.
* L-Cystathionine <=> L-Cysteine. L-Cystathionine + H2O <=> L-Cysteine + Ammonia + 2-Oxobutanoate (R01001, EC 4.4.1.1). Catalysed by cystathionine gamma-lyase: G3545_02355.
* Methanethiol => L-Methionine. O-Acetyl-L-homoserine + Methanethiol <=> L-Methionine + Acetate (R00651, EC 2.5.1.49). Catalysed by O-acetylhomoserine (thiol)-lyase: G3545_02145.
* 5'-Methylthioadenosine => 5'-S-Methyl-5'-thioinosine. 5'-Methylthioadenosine + H2O <=> 5'-S-Methyl-5'-thioinosine + Ammonia (R09660, EC 3.5.4.31). Catalysed by 5-methylthioadenosine/S-adenosylhomocysteine deaminase: G3545_19575, G3545_00845, G3545_07425.
* S-Adenosyl-L-methionine => N-Acyl-L-homoserine lactone + 5'-Methylthioadenosine. Acyl-[acyl-carrier protein] + S-Adenosyl-L-methionine <=> Acyl-carrier protein + 5'-Methylthioadenosine + N-Acyl-L-homoserine lactone (R08940, EC 2.3.1.184). Catalysed by acyl homoserine lactone synthase: G3545_26270.
* S-Inosyl-L-homocysteine => S-Adenosyl-L-homocysteine. S-Adenosyl-L-homocysteine + H2O <=> S-Inosyl-L-homocysteine + Ammonia (R00193, EC 3.5.4.28). Catalysed by 5-methylthioadenosine/S-adenosylhomocysteine deaminase: G3545_19575, G3545_00845, G3545_07425.
* L-Homoserine => O-Acetyl-L-homoserine. Acetyl-CoA + L-Homoserine <=> CoA + O-Acetyl-L-homoserine (R01776, EC 2.3.1.31). Catalysed by homoserine O-acetyltransferase/O-succinyltransferase: G3545_21400.
* O-Acetyl-L-homoserine => L-Homocysteine. O-Acetyl-L-homoserine + Hydrogen sulfide <=> L-Homocysteine + Acetate (R01287, EC 2.5.1.49). Catalysed by O-acetylhomoserine (thiol)-lyase: G3545_02145.
* O-Acetyl-L-homoserine => L-Homocysteine. O-Acetyl-L-homoserine + Thiosulfate + Thioredoxin + H+ <=> L-Homocysteine + Sulfite + Thioredoxin disulfide + Acetate (R02026). Catalysed by cystathionine gamma-synthase: G3545_13845; O-acetylhomoserine (thiol)-lyase: G3545_02145.
* O-Acetyl-L-homoserine => L-Cystathionine. O-Acetyl-L-homoserine + L-Cysteine <=> L-Cystathionine + Acetate (R03217, EC 2.5.1.48). Catalysed by cystathionine gamma-synthase: G3545_13845.
* O-Succinyl-L-homoserine => 2-Oxobutanoate. O-Succinyl-L-homoserine + H2O <=> 2-Oxobutanoate + Succinate + Ammonia (R00999, EC 2.5.1.48). Catalysed by cystathionine gamma-synthase: G3545_13845.
* 2-Oxobutanoate <=> (S)-2-Aminobutanoate. (S)-2-Aminobutanoate + 2-Oxoglutarate <=> 2-Oxobutanoate + L-Glutamate (R10991, EC 2.6.1.42). Catalysed by branched-chain amino acid aminotransferase: G3545_14965, G3545_23345, G3545_28220, G3545_00345, G3545_10150.
* (S)-2-Aminobutanoate => gamma-L-Glutamyl-L-2-aminobutyrate. ATP + L-Glutamate + (S)-2-Aminobutanoate <=> ADP + Orthophosphate + gamma-L-Glutamyl-L-2-aminobutyrate (R10993, EC 6.3.2.2). Catalysed by glutamate---cysteine ligase: G3545_12005.
* gamma-L-Glutamyl-L-2-aminobutyrate => Ophthalmate. ATP + gamma-L-Glutamyl-L-2-aminobutyrate + Glycine <=> ADP + Orthophosphate + Ophthalmate (R10994, EC 6.3.2.3). Catalysed by glutathione synthase: gshB (G3545_18560).
* O-Succinyl-L-homoserine => L-Homocysteine. O-Succinyl-L-homoserine + Hydrogen sulfide <=> L-Homocysteine + Succinate (R01288, EC 2.5.1.48, 2.5.1.-). Catalysed by cystathionine gamma-synthase: G3545_13845; O-succinylhomoserine sulfhydrylase: G3545_17550.
* L-Cysteine <=> Pyruvate. L-Cysteine + H2O <=> Hydrogen sulfide + Pyruvate + Ammonia (R00782, EC 4.4.1.1, 4.4.1.13). Catalysed by cystathionine gamma-lyase: G3545_02355; cysteine-S-conjugate beta-lyase: metC.
* 3-Sulfino-L-alanine => 3-Sulfinylpyruvate. 3-Sulfino-L-alanine + 2-Oxoglutarate <=> 3-Sulfinylpyruvate + L-Glutamate (R02619, EC 2.6.1.1). Catalysed by aspartate aminotransferase: G3545_24750, G3545_29305.
* Mercaptopyruvate => Pyruvate. Mercaptopyruvate + Thioredoxin <=> Hydrogen sulfide + Pyruvate + Thioredoxin disulfide (R03105, EC 2.8.1.2). Catalysed by thiosulfate/3-mercaptopyruvate sulfurtransferase: sseA (G3545_05270).
* L-Cysteine <=> Mercaptopyruvate. L-Cysteine + 2-Oxoglutarate <=> Mercaptopyruvate + Glutamate (R00896, EC 2.6.1.1). Catalysed by aspartate aminotransferase: G3545_24750, G3545_29305.
* L-Cysteate <=> 3-Sulfopyruvate. L-Cysteate + 2-Oxoglutarate <=> 3-Sulfopyruvate + L-Glutamate (R02433, EC 2.6.1.1). Catalysed by aspartate aminotransferase: G3545_24750, G3545_29305.
* L-Cysteine <=> D-Cysteine (R00903, EC 5.1.1.10). Catalysed by amino-acid racemase: G3545_01510.
* L-Cystine => Thiocysteine. L-Cystine + H2O <=> Pyruvate + Ammonia + Thiocysteine (R02408, EC 4.4.1.1, 4.4.1.13). Catalysed by cystathionine gamma-lyase: G3545_02355; cysteine-S-conjugate beta-lyase: metC.
* L-Serine => Dehydroalanine. L-Serine <=> Dehydroalanine + H2O (R00590, EC 4.3.1.17). Catalysed by L-serine dehydratase: G3545_24525.
* O-Phospho-L-serine <=> 3-Phosphonooxypyruvate. O-Phospho-L-serine + 2-Oxoglutarate <=> 3-Phosphonooxypyruvate + L-Glutamate (R04173, EC 2.6.1.52). Catalysed by phosphoserine aminotransferase: G3545_24570.
* 3-Phosphonooxypyruvate <=> 3-Phospho-D-glycerate. 3-Phospho-D-glycerate + NAD+ <=> 3-Phosphonooxypyruvate + NADH + H+ (R01513, EC 1.1.1.95). Catalysed by D-3-phosphoglycerate dehydrogenase / 2-oxoglutarate reductase: G3545_15760, G3545_16205, G3545_16240, G3545_19475, G3545_24575, G3545_10545.
* O-Phospho-L-serine => L-Cysteine. O-Phospho-L-serine + Hydrogen sulfide <=> L-Cysteine + Orthophosphate (R07274, EC 2.5.1.47). Catalysed by cysteine synthase: cysK, G3545_05260, G3545_06670.
* (2R)-3-Sulfolactate <=> 3-Sulfopyruvate. (2R)-3-Sulfolactate + NAD+ <=> 3-Sulfopyruvate + NADH + H+ (R07136, EC 1.1.1.37). Catalysed by malate dehydrogenase: mdh (G3545_22670).

Modules complete in this genome:
* Cysteine biosynthesis, serine => cysteine (M00021)
* Methionine degradation (M00035)
* Cysteine biosynthesis, homocysteine + serine => cysteine (M00338)
* Methionine biosynthesis, aspartate => homoserine => methionine (M00017)
